L-lysine biosynthesis via DAP pathway in Rhizoclosmatium globosum

Class: Amino-acid biosynthesis. Proteins placed by automatic annotation (unreviewed entries).

Sub-pathway: (S)-tetrahydrodipicolinate from L-aspartate
Step 2 of 4: aspartate-semialdehyde dehydrogenase (EC 1.2.1.11). Genes: BCR33DRAFT_717171 (A0A1Y2CAL3)
  L-aspartate 4-semialdehyde + phosphate + NADP(+) = 4-phospho-L-aspartate + NADPH + H(+) [RHEA:24284]
